Organism: Colletotrichum trifolii. Proteins placed by automatic annotation (unreviewed entries).

Member: tRNA (guanine(46)-N(7))-methyltransferase (EC 2.1.1.33). Genes: TRM8 (CTRI78_v012276, A0A4R8Q1C1)
  guanosine(46) in tRNA + S-adenosyl-L-methionine = N(7)-methylguanosine(46) in tRNA + S-adenosyl-L-homocysteine [RHEA:42708]
Other members. Genes: trm82 (CTRI78_v001365, A0A4R8RQM1)

Pathway: N(7)-methylguanine-tRNA biosynthesis (trna modification) in Colletotrichum trifolii.
